LPS lipid A biosynthesis in Thermoanaerobaculum aquaticum

Class: Bacterial outer membrane biogenesis. Proteins placed by automatic annotation (unreviewed entries).

Member: UDP-3-O-(3-hydroxymyristoyl)glucosamine N-acyltransferase (EC 2.3.1.191). Genes: lpxD (EG19_05550, A0A062XW77)
  a UDP-3-O-[(3R)-3-hydroxyacyl]-alpha-D-glucosamine + a (3R)-hydroxyacyl-[ACP] = a UDP-2-N,3-O-bis[(3R)-3-hydroxyacyl]-alpha-D-glucosamine + holo-[ACP] + H(+) [RHEA:53836]
Member: lipid-A-disaccharide synthase (EC 2.4.1.182). Genes: lpxB (EG19_02295, A0A062XMN5)
  a lipid X + a UDP-2-N,3-O-bis[(3R)-3-hydroxyacyl]-alpha-D-glucosamine = a lipid A disaccharide + UDP + H(+) [RHEA:67828]
